Organism: Cucumis sativus
Source: MapMan bin assignment (MapMan store resource 536)

Genes assigned to this bin (1):
- csav3_4g029200

MapMan bin: Protein homeostasis > protein quality control > ribosome-associated chaperone activities > NAC chaperone heterodimer > subunit alpha
Identifier: 19.1.2.1.1
Parent bin: Protein homeostasis > protein quality control > ribosome-associated chaperone activities > NAC chaperone heterodimer
